Organism: Cucumis sativus
Source: MapMan bin assignment (MapMan store resource 536)

Genes assigned to this bin (1):
- csav3_3g010470

MapMan bin: Cellular respiration > oxidative phosphorylation > ATP synthase complex > peripheral MF1 subcomplex > subunit delta_
Identifier: 2.4.6.2.5
Parent bin: Cellular respiration > oxidative phosphorylation > ATP synthase complex > peripheral MF1 subcomplex
